One subsystem of 8010 (GEMsforTrophicLevels), a genome-scale metabolic model of Esox lucius: 57 reactions and 32 genes.

1. HMR_1437, EC 2.3.3.10
   acetoacetyl-CoA + acetyl-CoA + H2O → CoA + H+ + HMG-CoA  (cytosol)
   Genes: hmgcs1
   Evidence: PMID 7913309, 11087424, 11108725, 1358203, 7893153

2. HMR_1451, EC 4.1.1.33
   (R)-5-diphosphomevalonate + ATP → ADP + CO2 + isopentenyl-pPP + Pi  (cytosol)
   Genes: mvda
   Evidence: PMID 8626466, 11108725, 12121718, 12520181, 12736493, 12913254, 14972328, 15467276, 17180682, 9375384

3. HMR_1457, EC 2.5.1.1, 2.5.1.10, 2.5.1.29
   dimethylallyl-PP + isopentenyl-pPP → geranyl-PP + PPi  (cytosol)
   Genes: fdps or ggps1
   Evidence: PMID 10026212, 9741684, 16684881, 11108725, 12121718, 17180682, 7295734, 8119922, 8188698

4. HMR_1460, EC 2.5.1.1, 2.5.1.10, 2.5.1.29
   geranyl-PP + isopentenyl-pPP → farnesyl-PP + PPi  (cytosol)
   Genes: fdps or ggps1
   Evidence: PMID 10026212, 9741684, 16684881, 11108725, 12121718, 17180682, 7295734, 8119922, 8188698

5. Farnesyltranstransferase, EC 2.5.1.29
   farnesyl-PP + isopentenyl-pPP → PPi + 2-Trans,6-Trans,10-Trans-Geranylgeranyl Diphosphate  (cytosol)
   Genes: ggps1
   Evidence: PMID 17477828, 17477829

6. HMR_1531, EC 1.14.13.15
   H+ + NADH + O2 + provitamin D3 → 27alpha-hydroxy-7-dehydrocholesterol + H2O + NAD+  (cytosol)
   Genes: LOC105016181
   Evidence: PMID 11254748, 12581873

7. HMR_1570, EC 1.3.1.72
   H+ + NADPH + zymosterol → cholestenol + NADP+  (cytosol)
   Genes: dhcr24
   Evidence: PMID 12162789, 9291139, 9638657

8. HMR_1577, EC 4.1.3.4
   HMG-CoA → acetoacetate + acetyl-CoA  (mitochondria)
   Genes: hmgcl or hmgcll1
   Evidence: PMID 8440722, 164460

9. HMR_1576, EC 6.2.1.16
   acetoacetate + ATP + CoA → acetoacetyl-CoA + AMP + PPi  (mitochondria)
   Genes: aacs
   Evidence: PMID 4073493

10. HMR_3105, EC 2.3.1.9
   acetoacetyl-CoA + CoA ⇌ 2 acetyl-CoA  (peroxisome)
   Genes: acat2
   Evidence: PMID 10064897, 10806397, 1121274, 11330060, 15733928, 1679347, 16927236, 17236799, 1735445, 1979337, 3194209, 6131897, 6378901, 7911016, 8241273

11. HMR_4630, EC 1.1.1.34
   2 H+ + HMG-CoA + 2 NADPH → (R)-mevalonate + CoA + 2 NADP+  (peroxisome)
   Genes: LOC105009321 or LOC105015131
   Evidence: PMID 10698924, 11108725, 12454262, 3745272, 3883347

12. Mevalonate Kinase (ATP), EC 2.7.1.36
   (R)-mevalonate + ATP → ADP + H+ + (R)-5-phosphomevalonate  (peroxisome)
   Genes: mvk
   Evidence: PMID 11111079

13. Phosphomevalonate Kinase, EC 2.7.4.2
   ATP + (R)-5-phosphomevalonate → ADP + (R)-5-diphosphomevalonate  (peroxisome)
   Genes: ENSELUG00000009112
   Evidence: PMID 11111079

14. Diphosphomevalonate Decarboxylase, EC 4.1.1.33
   ATP + (R)-5-diphosphomevalonate → ADP + CO2 + isopentenyl-pPP + Pi  (peroxisome)
   Genes: mvda
   Evidence: PMID 8188698

15. Dimethylallyltranstransferase, EC 2.5.1.1
   isopentenyl-pPP + dimethylallyl-PP → PPi + geranyl-PP  (peroxisome)
   Genes: fdps
   Evidence: PMID 8188698

16. Geranyltranstransferase, EC 2.5.1.10
   isopentenyl-pPP + geranyl-PP → PPi + farnesyl-PP  (peroxisome)
   Genes: fdps
   Evidence: PMID 8188698

17. Isopentenyl-Diphosphate D-Isomerase, EC 5.3.3.2
   isopentenyl-pPP ⇌ dimethylallyl-PP  (peroxisome)
   Genes: idi1
   Evidence: PMID 11111079

18. C-4 Sterol Methyl Oxidase (4, 4-Dimethylzymosterol), EC 4.2.1.17
   3 H+ + 3 NADPH + 3 O2 + 14-demethyllanosterol → 4 H2O + 3 NADP+ + 4alpha-carboxy-4beta-methyl-5alpha-cholesta-8,24-dien-3beta-ol  (endoplasmic reticulum)
   Genes: ENSELUG00000005920

19. C-3 Sterol Dehydrogenase (4-Methylzymosterol)
   NADP+ + 4alpha-carboxy-4beta-methyl-5alpha-cholesta-8,24-dien-3beta-ol → CO2 + H+ + NADPH + 3-keto-4-methylzymosterol  (endoplasmic reticulum)
   Genes: nsdhl
   Evidence: PMID 10710235, 14506130

20. C-4 Methyl Sterol Oxidase
   NADP+ + O2 + 3-keto-4-methylzymosterol → CO2 + H+ + NADPH + Zymosterol Intermediate 2  (endoplasmic reticulum)
   Genes: nsdhl

21. C-3 Sterol Keto Reductase (Zymosterol), EC 4.2.1.17
   H+ + NADPH + Zymosterol Intermediate 2 → NADP+ + zymosterol  (endoplasmic reticulum)
   Genes: hsd17b4
   Evidence: PMID 12829805

22. 3-Beta-Hydroxysteroid-Delta (8), Delta (7)-Isomerase, EC 5.3.3.5
   zymosterol → 5alpha-cholesta-7,24-dien-3beta-ol  (endoplasmic reticulum)
   Genes: ebp or ENSELUG00000026885
   Evidence: PMID 10391219

23. Lathosterol Oxidase, EC 1.3.3.2
   H+ + NADPH + O2 + 5alpha-cholesta-7,24-dien-3beta-ol → 2 H2O + NADP+ + 7-dehydrodesmosterol  (endoplasmic reticulum)
   Genes: LOC105023255 or ENSELUG00000015192
   Evidence: PMID 10344195

24. 7-Dehydrocholesterol Reductase, EC 1.3.1.21
   H+ + NADPH + 7-dehydrodesmosterol → NADP+ + desmosterol  (endoplasmic reticulum)
   Genes: dhcr7
   Evidence: PMID 9465114

25. 24-Dehydrocholesterol Reductase [Precursor], EC 2.3.1.42
   FADH2 + desmosterol → cholesterol + FAD  (endoplasmic reticulum)
   Genes: dhcr24
   Evidence: PMID 17984220, 19520779, 19520780

26. Desmosterol Reductase
   H+ + NADPH + desmosterol → cholesterol + NADP+  (endoplasmic reticulum)
   Genes: dhcr24
   Evidence: PMID 17015489, 18216769, 6833883, 11229876

27. Lanosterol D24-Reductase, EC 1.3.1.72
   NADP+ + lathosterol ⇌ H+ + NADPH + 5alpha-cholesta-7,24-dien-3beta-ol  (endoplasmic reticulum)
   Genes: dhcr24
   Evidence: PMID 7946524

28. Delta24-Sterol Reductase, EC 1.3.1.72
   H+ + NADPH + zymosterol ⇌ NADP+ + cholestenol  (endoplasmic reticulum)
   Genes: dhcr24
   Evidence: PMID 12162789, 9291139, 9638657

29. 3-Beta-Hydroxysteroid-Delta (8), Delta (7)-Isomerase, EC 5.3.3.5
   cholestenol → lathosterol  (endoplasmic reticulum)
   Genes: ebp or ENSELUG00000026885
   Evidence: PMID 10391219

30. Lathosterol Oxidase, EC 1.3.3.2
   H+ + NADPH + O2 + lathosterol → 2 H2O + NADP+ + provitamin D3  (endoplasmic reticulum)
   Genes: LOC105023255 or ENSELUG00000015192 or cyp7a1
   Evidence: PMID 10344195

31. 7-Dehydrocholesterol Reductase, EC 1.3.1.21
   H+ + NADPH + provitamin D3 → cholesterol + NADP+  (endoplasmic reticulum)
   Genes: dhcr7
   Evidence: PMID 15670717

32. 5Alpha-Cholest-7-En-3Beta-Ol Delta7-Delta8-Isomerase, EC 5.3.3.5
   lathosterol ⇌ cholestenol  (endoplasmic reticulum)
   Genes: ebp or ENSELUG00000026885
   Evidence: PMID 12133002, 4475632, 5810070

33. C-4 Methyl Sterol Oxidase
   NAD+ + O2 + 3-keto-4-methylzymosterol → CO2 + H+ + NADH + Zymosterol Intermediate 2  (endoplasmic reticulum)
   Genes: nsdhl or ENSELUG00000005920

34. Hydroxysteroid (17-Beta) Dehydrogenase 7, EC 1.1.1.270
   3 H+ + NADP+ + 3-keto-4-methylzymosterol ⇌ NADPH + 4alpha-methylzymosterol  (endoplasmic reticulum)
   Genes: ENSELUG00000004698
   Evidence: PMID 10544267, 12732193, 12829805

35. Biosynthesis of Steroids Enzyme Catalyzed
   2 H2O + 4alpha-methylzymosterol → CO2 + 6 H+ + zymosterol  (endoplasmic reticulum)
   Evidence: PMID 11108725

36. C-3 Sterol Dehydrogenase (4-Methylzymosterol), EC 5.3.3.1
   NAD+ + 4alpha-carboxy-4beta-methyl-5alpha-cholesta-8,24-dien-3beta-ol → CO2 + H+ + NADH + 3-keto-4-methylzymosterol  (endoplasmic reticulum)
   Genes: nsdhl
   Evidence: PMID 12829805

37. Hydroxymethylglutaryl Coenzyme A Reductase (Ir), EC 1.1.1.88
   2 H+ + 2 NADPH + HMG-CoA → CoA + 2 NADP+ + (R)-mevalonate  (endoplasmic reticulum)
   Genes: LOC105009321 or LOC105015131
   Evidence: PMID 2991281

38. Hydroxymethylglutaryl Coenzyme A Lyase, EC 4.1.3.4
   HMG-CoA → acetyl-CoA + acetoacetate  (peroxisome)
   Genes: hmgcl
   Evidence: PMID 11111079

39. Cholesterol Monooxygenase, EC 1.14.15.6
   cholesterol + H+ + NADPH + O2 ⇌ H2O + NADP+ + 20-hydroxycholesterol  (mitochondria)
   Evidence: PMID 1525048

40. Squalene Synthase, EC 2.5.1.21
   H+ + NADPH + 2 farnesyl-PP → NADP+ + 2 PPi + squalene  (endoplasmic reticulum)
   Genes: fdft1
   Evidence: PMID 1318747

41. Squalene Epoxidase, Endoplasmic Reticular (NADP), EC 1.14.99.7
   H+ + NADPH + O2 + squalene → H2O + NADP+ + squalene 2,3-oxide  (endoplasmic reticulum)
   Genes: sqlea
   Evidence: PMID 1964954

42. Lanosterol Synthase, EC 5.4.99.7
   squalene 2,3-oxide → lanosterol  (endoplasmic reticulum)
   Genes: lss
   Evidence: PMID 17925399, 17925400, 18830876, 18830877

43. Lanosterol, NADPH:Oxygen Oxidoreductase (14-Methyl Cleaving), EC 1.14.13.70
   2 H+ + 3 NADPH + 3 O2 + lanosterol → formate + 4 H2O + 3 NADP+ + 4,4-dimethyl-5alpha-cholesta-8,14,24-trien-3beta-ol  (endoplasmic reticulum)
   Genes: cyp51a1
   Evidence: PMID 11969204, 7946524

44. Presqualene Diphosphate:Farnesyl-Diphosphate Farnesyltransferase, EC 2.5.1.21
   H+ + NADPH + presqualene-PP ⇌ NADP+ + PPi + squalene  (endoplasmic reticulum)
   Genes: fdft1
   Evidence: PMID 10449533, 1527001, 7864626, 8509416

45. Farnesyl-Diphosphate:Farnesyl-Diphosphate Farnesyltransferase, EC 2.5.1.21
   2 farnesyl-PP ⇌ PPi + presqualene-PP  (endoplasmic reticulum)
   Genes: fdft1
   Evidence: PMID 11108725, 1527001, 17180682, 7864626, 8509416

46. Methylsterol Monooxygenase, EC 1.14.13.72
   H+ + NADPH + 2 O2 + 14-demethyllanosterol → 2 H2O + NADP+ + 4alpha-carboxy-4beta-methyl-5alpha-cholesta-8,24-dien-3beta-ol  (endoplasmic reticulum)
   Evidence: PMID 14653780, 6299366, 7430141

47. 7-Dehydrocholesterol Reductase, EC 1.3.1.21
   H+ + NADPH + 7-dehydrodesmosterol ⇌ NADP+ + desmosterol  (nucleus)
   Genes: dhcr7
   Evidence: PMID 11111101

48. RE3129N, EC 1.1.1.35
   H+ + NADPH + desmosterol ⇌ NADP+ + cholesterol  (nucleus)
   Evidence: PMID 11111101

49. RE3180C
   3 24,25-dihydrolanosterol + CO2 ⇌ 2 H2O + 3 4,4-Dimethylcholesta-8(9),14-Dien-3Beta-Ol + 4 One Carbon Unit  (cytosol)
   Evidence: PMID 11111101

50. RE3181C
   CO2 + 3 lanosterol → 3 4,4-dimethyl-5alpha-cholesta-8,14,24-trien-3beta-ol + 2 H2O + 4 One Carbon Unit  (cytosol)
   Evidence: PMID 11111101

51. Hydrolysis of 1-Gamma-Linolenoyl-Cholesterol, Cholesterol-Ester (18:3, Delta 6, 9, 12), EC 3.1.1.13
   H2O + 1-Gamma-Linolenoyl-Cholesterol, Cholesterol-Ester (18:3, Delta 6, 9, 12) → cholesterol + gamma-linolenate + H+  (lysosome)
   Genes: lipf or LOC105027824 or ENSELUG00000031819
   Evidence: PMID 377822

52. Hydrolysis of 1-Linoleoyl-Cholesterol, Cholesterol-Ester (18:2, Delta 9, 12), EC 3.1.1.13
   H2O + 1-Linoleoyl-Cholesterol, Cholesterol-Ester (18:2, Delta 9, 12) → cholesterol + H+ + linoleate  (lysosome)
   Genes: lipf or LOC105027824 or ENSELUG00000031819
   Evidence: PMID 377822

53. Hydrolysis of 1-Vaccenoyl-Cholesterol, Cholesterol-Ester (18:1, Delta 11), EC 3.1.1.13
   H2O + 1-Vaccenoyl-Cholesterol, Cholesterol-Ester (18:1, Delta 11) → cholesterol + cis-vaccenic acid + H+  (lysosome)
   Genes: lipf or LOC105027824 or ENSELUG00000031819
   Evidence: PMID 377822

54. Hydrolysis of 1-Timnodnoyl-Cholesterol, Cholesterol-Ester (20:5, Delta 5, 8, 11, 14, 17), EC 3.1.1.13
   H2O + 1-Timnodnoyl-Cholesterol, Cholesterol-Ester (20:5, Delta 5,8,11,14,17) → cholesterol + EPA + H+  (lysosome)
   Genes: lipf or LOC105027824 or ENSELUG00000031819
   Evidence: PMID 377822

55. Hydrolysis of Cholesteryl Arachidonate, Cholesterol-Ester (20:4, Delta 5, 8, 11, 14), EC 3.1.1.13
   H2O + Cholesteryl Arachidonate, Cholesterol-Ester (20:4, Delta 5,8,11,14) → arachidonate + cholesterol + H+  (lysosome)
   Genes: lipf or LOC105027824 or ENSELUG00000031819
   Evidence: PMID 377822

56. Hydrolysis of Cholesteryl Docosahexanoate, Cholesterol-Ester (22:6, Delta 4, 7, 10, 13, 16, 19), EC 3.1.1.13
   H2O + Cholesteryl Docosahexanoate, Cholesterol-Ester (22:6, Delta 4,7,10,13,16,19) → cholesterol + DHA + H+  (lysosome)
   Genes: lipf or LOC105027824 or ENSELUG00000031819
   Evidence: PMID 377822

57. Formation of Mevalonate-Lactone
   (R)-mevalonate + H+ → H2O + Mevalonate-Lactone  (cytosol)
   Evidence: PMID 11522061

Subsystem: Cholesterol metabolism